Organism: [Eubacterium] cellulosolvens 6. Proteins placed by automatic annotation (unreviewed entries).

Sub-pathway: CoA from (R)-pantothenate
Step 1 of 5: pantothenate kinase (EC 2.7.1.33). Genes: coaX (EubceDRAFT1_1254, I5ATE7), coaX (EubceDRAFT1_1508, I5AU30), coaX (EubceDRAFT1_2145, I5AVT2)
  (R)-pantothenate + ATP = (R)-4'-phosphopantothenate + ADP + H(+) [RHEA:16373]
Step 3 of 5: phosphopantothenoylcysteine decarboxylase (EC 4.1.1.36); phosphopantothenate--cysteine ligase (CTP) (EC 6.3.2.5). Genes: coaBC (EubceDRAFT1_1253, I5ATE6)
  N-[(R)-4-phosphopantothenoyl]-L-cysteine + H(+) = (R)-4'-phosphopantetheine + CO2 [RHEA:16793]
  (R)-4'-phosphopantothenate + L-cysteine + CTP = N-[(R)-4-phosphopantothenoyl]-L-cysteine + CMP + diphosphate + H(+) [RHEA:19397]
Step 4 of 5: pantetheine-phosphate adenylyltransferase (EC 2.7.7.3). Genes: coaD (EubceDRAFT1_0224, I5AQL1)
  (R)-4'-phosphopantetheine + ATP + H(+) = 3'-dephospho-CoA + diphosphate [RHEA:19801]
Step 5 of 5: dephospho-CoA kinase (EC 2.7.1.24). Genes: coaE (EubceDRAFT1_0140, I5AQC9)
  3'-dephospho-CoA + ATP = ADP + CoA + H(+) [RHEA:18245]

Pathway: coenzyme A biosynthesis (cofactor biosynthesis) in [Eubacterium] cellulosolvens 6.
